EMBL GEMs Thermocrispum agreste DSM 44070: Murein Biosynthesis
Organism: Thermocrispum agreste DSM 44070
8 reactions and 4 genes.
The model file names no subsystems; reactions are grouped by the subsystem or pathway that their identifiers have in BiGG, VMH, KEGG or MetaCyc, so a group may be only a fragment of its pathway.

1. Murein D,D-carboxypeptidase (murein5p3p) (periplasm) (MDDCP5pp), EC 3.4.16.4
   H2O + Two linked disacharide pentapeptide and tripeptide murein units (uncrosslinked, middle of chain) → D-Alanine + Two linked disacharide tetrapeptide and tripeptide murein units (uncrosslinked, middle of chain)  (periplasm)
   Genes: WP_084609379.1

2. Murein L,D-carboxypeptidase (murein4p3p) (periplasm) (MLDCP2Bpp), EC 3.4.17.13
   H2O + Two linked disacharide tetrapeptide and tripeptide murein units (uncrosslinked, middle of chain) → D-Alanine + Two linked disacharide tripeptide murein units (uncrosslinked, middle of chain)  (periplasm)

3. Murein polymerizing transglycosylase (MPTG)
   2 Undecaprenyl-diphospho-N-acetylmuramoyl-(N-acetylglucosamine)-L-ala-D-glu-meso-2,6-diaminopimeloyl-D-ala-D-ala [cytosol] → 2 H+ [cytosol] + 2 Undecaprenyl diphosphate [cytosol] + Two linked disacharide pentapeptide murein units (uncrosslinked, middle of chain) [periplasm]
   Genes: WP_028848516.1 or WP_051309987.1

4. Murein crosslinking transpeptidase 1A:(A2pm->D-ala) (periplasm) (MCTP1App)
   Two linked disacharide pentapeptide murein units (uncrosslinked, middle of chain) → D-Alanine + Two disacharide linked murein units, pentapeptide crosslinked tetrapeptide (A2pm->D-ala) (middle of chain)  (periplasm)
   Genes: WP_028847396.1

5. Murein D,D-carboxypeptidase (murein5px4p) (periplasm) (MDDCP1pp), EC 3.4.16.4
   H2O + Two disacharide linked murein units, pentapeptide crosslinked tetrapeptide (A2pm->D-ala) (middle of chain) → D-Alanine + Two disacharide linked murein units, tetrapeptide corsslinked tetrapeptide (A2pm->D-ala) (middle of chain)  (periplasm)
   Genes: WP_084609379.1

6. Murein crosslinking transpeptidase 1B:(A2pm->A2pm) (periplasm) (MCTP1Bpp)
   Two linked disacharide pentapeptide murein units (uncrosslinked, middle of chain) → D-Alanyl-D-alanine + Two disacharide linked murein units, pentapeptide corsslinked tripeptide (A2pm->A2pm) (middle of chain)  (periplasm)
   Genes: WP_028847396.1

7. Murein D,D-carboxypeptidase (murein5p5p) (periplasm) (MDDCP3pp), EC 3.4.16.4
   H2O + Two linked disacharide pentapeptide murein units (uncrosslinked, middle of chain) → D-Alanine + Two linked disacharide pentapeptide and tetrapeptide murein units (uncrosslinked, middle of chain)  (periplasm)
   Genes: WP_084609379.1

8. Murein D,D-carboxypeptidase (murein5p4p) (periplasm) (MDDCP4pp), EC 3.4.16.4
   H2O + Two linked disacharide pentapeptide and tetrapeptide murein units (uncrosslinked, middle of chain) → D-Alanine + Two linked disacharide tetrapeptide murein units (uncrosslinked, middle of chain)  (periplasm)
   Genes: WP_084609379.1